A KEGG organism pathway
Organism: Marinagarivorans cellulosilyticus (Prokaryotes > Bacteria > other Gammaproteobacteria > Marinagarivorans)
Projected from a reference pathway through KEGG orthologs, so not all of it need apply to this organism.
Only part of this genome's gene assignments is listed here.

[Reactions]
- 3-Oxo-OPC8-CoA => OPC6-CoA. OPC6-CoA + Acetyl-CoA <=> CoA + 3-Oxo-OPC8-CoA (R07891, EC 2.3.1.16). Catalysed by acetyl-CoA acyltransferase: MARGE09_P2276.
- 3-Oxo-OPC6-CoA => OPC4-CoA. OPC4-CoA + Acetyl-CoA <=> CoA + 3-Oxo-OPC6-CoA (R07895, EC 2.3.1.16). Catalysed by acetyl-CoA acyltransferase: MARGE09_P2276.
- 3-Oxo-OPC4-CoA => (+)-7-Isojasmonic acid CoA. (+)-7-Isojasmonic acid CoA + Acetyl-CoA <=> CoA + 3-Oxo-OPC4-CoA (R07899, EC 2.3.1.16). Catalysed by acetyl-CoA acyltransferase: MARGE09_P2276.

This pathway is alpha-Linolenic acid metabolism - Marinagarivorans cellulosilyticus.
KEGG pathway marq00592
Class: Metabolism > Lipid metabolism
